anthocyanidin modification (Arabidopsis)

Organism: Phyllostachys edulis
Source: MosobambooCyc enzyme list, placed on PMN pathways by enzyme name (computationally predicted pathway/genome database)

Steps:
1. cyanidin + UDP-α-D-glucose => cyanidin-3-O-β-D-glucoside + UDP + H+ (EC 2.4.1.115; RXN1F-775)
   no enzyme is linked to this step in the database
2. cyanidin-3-O-β-D-glucoside + UDP-α-D-xylose => cyanidin 3-O-β-D-sambubioside + UDP + H+ (EC 2.4.2.51; RXN-15326)
   no enzyme is linked to this step in the database
3. cyanidin 3-O-β-D-sambubioside + (E)-4-coumaroyl-CoA + H+ => cyanidin 3-O-β-D-(p-coumaroyl)-sambubioside + coenzyme A (EC 2.3.1; RXN-15329)
   enzyme: cyanidin 3-O-sambubioside 6''-O-p-coumaroyltransferase, encoded by PH02Gene31162, PH02Gene37151, PH02Gene41699
4. cyanidin-3-O-β-D-glucoside + (E)-4-coumaroyl-CoA => cyanidin 3-O-β-D-p-coumaroylglucoside + coenzyme A (EC 2.3.1; RXN-15327)
   enzyme: cyanidin 3-O-glucoside 6''-O-p-coumaroyltransferase, encoded by PH02Gene31162, PH02Gene37151, PH02Gene41699
   follows step 1
5. cyanidin 3-O-β-D-p-coumaroylglucoside + UDP-α-D-xylose => cyanidin 3-O-β-D-(p-coumaroyl)-sambubioside + UDP (EC 2.4.2; RXN-15328)
   no enzyme is linked to this step in the database
6. cyanidin 3-O-β-D-(p-coumaroyl)-sambubioside + UDP-α-D-glucose => cyanidin 3-O-[2"-O-(xylosyl)-6"-O-(p-coumaroyl) glucoside] 5-O-glucoside + UDP (EC 2.4.1; RXN-15330)
   no enzyme is linked to this step in the database
   follows step 3
7. cyanidin 3-O-[2"-O-(xylosyl)-6"-O-(p-coumaroyl) glucoside] 5-O-glucoside + malonyl-CoA + H+ => cyanidin 3-O-[2"-O-(xylosyl)-6"-O-(p-coumaroyl) glucoside] 5-O-malonylglucoside + coenzyme A (EC 2.3.1; RXN-15331)
   enzyme: cyanidin 3-O-[2\"-O-(xylosyl)-6\"-O-(p-coumaroyl) glucoside] 5-O-glucoside malonyltransferase, encoded by PH02Gene31625
8. cyanidin 3-O-[2"-O-(xylosyl)-6"-O-(p-coumaroyl) glucoside] 5-O-malonylglucoside + 1-O-sinapoyl-β-D-glucose => cyanidin 3-O-[2"-O-(2"'-O-(sinapoyl) xylosyl) 6"-O-(p-coumaroyl) glucoside] 5-O-[6""-O-(malonyl) glucoside + D-glucopyranose (EC 2.3.1; RXN-15332)
   no enzyme is linked to this step in the database
9. cyanidin 3-O-[2"-O-(2"'-O-(sinapoyl) xylosyl) 6"-O-(p-coumaroyl) glucoside] 5-O-[6""-O-(malonyl) glucoside + 1-O-sinapoyl-β-D-glucose => cyanidin 3-O-[2"-O-(2"'-O-(sinapoyl) xylosyl) 6"-O-(p-O-(glucosyl)-p-coumaroyl) glucoside] 5-O-[6""-O-(malonyl) glucoside + sinapate + H+ (EC 2.4.1; RXN-15333)
   no enzyme is linked to this step in the database

Genes (4): PH02Gene31162, PH02Gene37151, PH02Gene41699, PH02Gene31625

Identifier: PWY-7450
Synonyms: Arabidopsis anthocyanin A11 biosynthesis
Pathway class: Anthocyanin Biosynthesis
Linked pathways: cyanidin -> anthocyanin biosynthesis
Evidence in the reference record: experimental
References: PMID 20035037, 11830144, 15807784, 21899608, 17425720, 17292360, 17600138, 23298714

Summary (from the reference record of this pathway):
The phenylpropanoid biosynthesis (see phenylpropanoid biosynthesis, initial reactions, phenylpropanoid biosynthesis) generates a multitude of compounds involved in structural integrity, plant defense and interactions with the biotic and abiotic environment [PMID 20035037]. It is also the gateway to a number of phenylpropanoid derivatives, for instance flavonoids which fulfill important roles in the reproduction and survival of plants. The model plant Arabidopsis thaliana represents the most thoroughly researched plant in terms of elucidating the biosynthetic routes, enzymes, encoding genes and regulatory aspects of the diverse compound classes originating from the basic phenylpropanoids. Descendants of this compounds, e.g. simple anthocyanins are often further modified by sequential hydroxylation, methylation, glucosylation and acylation which often results in complex anthocyanin structures such as the main anthocyanin found in Arabidopsis, i.e. -O-(2 [PMID 11830144]. Such modifications are discussed as metabolic events which may alter light-absorption properties, stabilize pigments, effect water solubility, lower enzymatic degradation and enhance their bioavailability in diet. The pathway depicted above describes the biosynthetic route of this compound also referred to as A11 according to the classification of [PMID 15807784]. Although the various steps leading to A11 have been enzymatically characterized and the reaction sequence is supported by experimental data certain modifications may still occur in a different order, for instance the xylosylation [PMID 21899608] or early acylation [PMID 17425720] of cyanidin-3-O-β-D-glucoside which is illustrated by the fork in the pathway which eventually merges into the formation of -O-xylosyl) 6. Nevertheless, in general the biosynthetic route to A11 is thought to proceed in a defined order rather than in a network of reactions [PMID 17425720]. Oftentimes enzymes catalyzing modification steps in secondary metabolism are characterized by broad substrate specificity and may not be identifiable through sequence homology which requires variegated approaches including transcriptomics and metabolomics analyses [PMID 17425720, 15807784, 17292360, 15908604]. The xylosylation at C-2" and the coumaryolation at C-6" appear to be the first modifications of cyanidin-3-O-β-D-glucoside because cyanidin 3,5-di-O-β-D-glucoside is not a suitable acceptor for the corresponding cyanidin 2"-xylosyltransferase [PMID 21899608] and cyanidin 6"-coumaroyltransferase [PMID 17425720]. Following the 5-O-glucosylation of -O-xylosyl) 6 [PMID 15807784] malonysation of the 5-Oglucose moiety is next because the cyanidin 5-O-glucoside 6"-O-malonyltransferase (5MaT) does not accept more advanced modified cyanide where the coumaroyl group has been further glucosylated [PMID 17292360]. In vivo experiments with Arabidopsis mutants with a knocked out serine carboxypeptidase-like (SCPL) enzyme that catalyzes sinapoylation indicate that this is the second to last step in the A11 formation [PMID 17600138] which biosynthesis is finalized by an acylglucose dependent anthocyanin glucosyltransferase [PMID 23298714].
